EMBL GEMs Ornithinibacillus californiensis DSM 16628: Sterol Biosynthesis
Organism: Ornithinibacillus californiensis DSM 16628
6 reactions and 3 genes.
The model file names no subsystems; reactions are grouped by the subsystem or pathway that their identifiers have in BiGG, VMH, KEGG or MetaCyc, so a group may be only a fragment of its pathway.

reaction | equation | compartment | EC | gene rule | PMID
MEVK1: Mevalonate kinase  atp | ATP + R Mevalonate → ADP + H+ + R 5 Phosphomevalonate | cytosol | 2.7.1.36 | WP_047986585.1 | -
PMEVK: Phosphomevalonate kinase | ATP + R 5 Phosphomevalonate → ADP + R 5 Diphosphomevalonate | cytosol | 2.7.4.2 | WP_053075155.1 | -
DPMVD: Diphosphomevalonate decarboxylase | ATP + R 5 Diphosphomevalonate → ADP + CO2 + Isopentenyl diphosphate + Phosphate | cytosol | 4.1.1.33 | WP_047986584.1 | -
MEVK2: Mevalonate kinase  ctp | CTP + R Mevalonate → CDP + H+ + R 5 Phosphomevalonate | cytosol | 2.7.1.36 | WP_047986585.1 | -
MEVK3: Mevalonate kinase  gtp | GTP + R Mevalonate → GDP + H+ + R 5 Phosphomevalonate | cytosol | 2.7.1.36 | WP_047986585.1 | -
MEVK4: Mevalonate kinase  utp | UTP + R Mevalonate → H+ + UDP + R 5 Phosphomevalonate | cytosol | 2.7.1.36 | WP_047986585.1 | -

Genes: WP_047986584.1, WP_047986585.1, WP_053075155.1